Target: Rabggta
Organism: Mus musculus (translated from human by orthology)
Identifier: Q9JHK4
Protein name: Geranylgeranyl transferase type-2 subunit alpha

Regulation collected from pathway and interaction resources:
1. Chm inhibits Rabggta [HINT, IntAct, SIGNOR; PMID 21905166, 33961781, 35271311, 18532927]
2. Bmpr2 (Bone morphogenetic protein receptor type-2) acts on Rabggta [HPRD, PhosphoPoint; PMID 15188402]
3. Tp53 (Cellular tumor antigen p53) activates Rabggta [SPIKE; PMID 18431400]
4. Tp53 (Cellular tumor antigen p53) regulates transcription of Rabggta [DoRothEA-reviews, PAZAR, DoRothEA confidence A; PMID 18431400]
5. Binding partners, no direction known: Rabggtb [HINT, HuRI, IntAct; PMID 33961781, 35271311, 32296183]